A KEGG organism pathway
Organism: Mesomycoplasma moatsii (Prokaryotes > Bacteria > Mycoplasmatota > Mesomycoplasma)
Derived from the reference map by orthology, which does not show that the pathway is active here.

## Reactions
  Enzyme N6-(dihydrolipoyl)lysine <=> Enzyme N6-(lipoyl)lysine. Enzyme N6-(dihydrolipoyl)lysine + NAD+ <=> Enzyme N6-(lipoyl)lysine + NADH + H+ (R07618, EC 1.8.1.4). Catalysed by dihydrolipoyl dehydrogenase: V5E84_01355.

## Compounds on the reference map, across all species
Pyruvate; Acetyl-CoA; 2-Oxoglutarate; Oxaloacetate; Succinate; Thiamin diphosphate; Phosphoenolpyruvate; Succinyl-CoA; Fumarate; (S)-Malate; Citrate; Isocitrate; cis-Aconitate; 2-(alpha-Hydroxyethyl)thiamine diphosphate; Oxalosuccinate; 3-Carboxy-1-hydroxypropyl-ThPP; Enzyme N6-(lipoyl)lysine; Enzyme N6-(dihydrolipoyl)lysine; [Dihydrolipoyllysine-residue succinyltransferase] S-succinyldihydrolipoyllysine; [Dihydrolipoyllysine-residue acetyltransferase] S-acetyldihydrolipoyllysine

This pathway is Citrate cycle (TCA cycle) - Mesomycoplasma moatsii.
KEGG pathway mmoa00020
Class: Metabolism > Carbohydrate metabolism

The citrate cycle (TCA cycle, Krebs cycle) is an important aerobic pathway for the final steps of the oxidation of carbohydrates and fatty acids. The cycle starts with acetyl-CoA, the activated form of acetate, derived from glycolysis and pyruvate oxidation for carbohydrates and from beta oxidation of fatty acids. The two-carbon acetyl group in acetyl-CoA is transferred to the four-carbon compound of oxaloacetate to form the six-carbon compound of citrate. In a series of reactions two carbons in citrate are oxidized to CO2 and the reaction pathway supplies NADH for use in the oxidative phosphorylation and other metabolic processes. The pathway also supplies important precursor metabolites including 2-oxoglutarate. At the end of the cycle the remaining four-carbon part is transformed back to oxaloacetate. According to the genome sequence data, many organisms seem to lack genes for the full cycle, but contain genes for specific segments.

## Related pathways
  Glycolysis / Gluconeogenesis; Oxidative phosphorylation; Arginine biosynthesis; Valine, leucine and isoleucine degradation; Glyoxylate and dicarboxylate metabolism
